# Aminoacyl-tRNA biosynthesis - Agrobacterium tumefaciens H13-3
KEGG pathway agr00970
Organism: Agrobacterium tumefaciens H13-3 (Prokaryotes > Bacteria > Alphaproteobacteria > Agrobacterium)
Derived from the reference map by orthology, which does not show that the pathway is active here.
Class: Genetic Information Processing > Translation

[Reactions]
  L-Tyrosine => L-Tyrosyl-tRNA(Tyr). ATP + L-Tyrosine + tRNA(Tyr) <=> AMP + Diphosphate + L-Tyrosyl-tRNA(Tyr) (R02918, EC 6.1.1.1). Catalysed by tyrosyl-tRNA synthetase: tyrS (AGROH133_06916).
  L-Alanine => L-Alanyl-tRNA. ATP + L-Alanine + tRNA(Ala) <=> AMP + Diphosphate + L-Alanyl-tRNA (R03038, EC 6.1.1.7). Catalysed by alanyl-tRNA synthetase: alaS (AGROH133_07015).
  L-Arginine => L-Arginyl-tRNA(Arg). ATP + L-Arginine + tRNA(Arg) <=> AMP + Diphosphate + L-Arginyl-tRNA(Arg) (R03646, EC 6.1.1.19). Catalysed by arginyl-tRNA synthetase: argS (AGROH133_06637).
  L-Asparaginyl-tRNA(Asn) => L-Aspartyl-tRNA(Asn). L-Asparaginyl-tRNA(Asn) + L-Glutamate + Orthophosphate + ADP <=> L-Aspartyl-tRNA(Asn) + L-Glutamine + ATP + H2O (R04212, EC 6.3.5.6). Catalysed by aspartyl-tRNA(Asn)/glutamyl-tRNA(Gln) amidotransferase subunit A: gatA (AGROH133_05758), AGROH133_10962, AGROH133_13635; aspartyl-tRNA(Asn)/glutamyl-tRNA(Gln) amidotransferase subunit B: gatB (AGROH133_05765); aspartyl-tRNA(Asn)/glutamyl-tRNA(Gln) amidotransferase subunit C: gatC (AGROH133_05757).
  L-Cysteine => L-Cysteinyl-tRNA(Cys). ATP + L-Cysteine + tRNA(Cys) <=> AMP + Diphosphate + L-Cysteinyl-tRNA(Cys) (R03650, EC 6.1.1.16). Catalysed by cysteinyl-tRNA synthetase: cysS (AGROH133_05154).
  Glutaminyl-tRNA => L-Glutamyl-tRNA(Gln). Glutaminyl-tRNA + L-Glutamate + Orthophosphate + ADP <=> L-Glutamyl-tRNA(Gln) + L-Glutamine + ATP + H2O (R03905, EC 6.3.5.7). Catalysed by aspartyl-tRNA(Asn)/glutamyl-tRNA(Gln) amidotransferase subunit A: gatA, AGROH133_10962, AGROH133_13635; aspartyl-tRNA(Asn)/glutamyl-tRNA(Gln) amidotransferase subunit B: gatB; aspartyl-tRNA(Asn)/glutamyl-tRNA(Gln) amidotransferase subunit C: gatC.
  Glycine => Glycyl-tRNA(Gly). ATP + Glycine + tRNA(Gly) <=> AMP + Diphosphate + Glycyl-tRNA(Gly) (R03654, EC 6.1.1.14). Catalysed by glycyl-tRNA synthetase alpha chain: glyQ (AGROH133_04125); glycyl-tRNA synthetase beta chain: glyS (AGROH133_04136).
  L-Histidine => L-Histidyl-tRNA(His). ATP + L-Histidine + tRNA(His) <=> AMP + Diphosphate + L-Histidyl-tRNA(His) (R03655, EC 6.1.1.21). Catalysed by histidyl-tRNA synthetase: hisS (AGROH133_04217).
  L-Isoleucine => L-Isoleucyl-tRNA(Ile). ATP + L-Isoleucine + tRNA(Ile) <=> AMP + Diphosphate + L-Isoleucyl-tRNA(Ile) (R03656, EC 6.1.1.5). Catalysed by isoleucyl-tRNA synthetase: ileS (AGROH133_04232).
  L-Leucine => L-Leucyl-tRNA. ATP + L-Leucine + tRNA(Leu) <=> AMP + Diphosphate + L-Leucyl-tRNA (R03657, EC 6.1.1.4). Catalysed by leucyl-tRNA synthetase: leuS (AGROH133_09158).
  L-Lysine => L-Lysyl-tRNA. ATP + L-Lysine + tRNA(Lys) <=> AMP + Diphosphate + L-Lysyl-tRNA (R03658, EC 6.1.1.6). Catalysed by lysyl-tRNA synthetase, class II: AGROH133_13727.
  L-Methionine => L-Methionyl-tRNA. ATP + L-Methionine + tRNA(Met) <=> AMP + Diphosphate + L-Methionyl-tRNA (R03659, EC 6.1.1.10). Catalysed by methionyl-tRNA synthetase: metG (AGROH133_06113).
  L-Methionyl-tRNA + 10-Formyltetrahydrofolate <=> Tetrahydrofolate + N-Formylmethionyl-tRNA (R03940, EC 2.1.2.9). Catalysed by methionyl-tRNA formyltransferase: fmt (AGROH133_03566).
  L-Phenylalanine => L-Phenylalanyl-tRNA(Phe). ATP + L-Phenylalanine + tRNA(Phe) <=> AMP + Diphosphate + L-Phenylalanyl-tRNA(Phe) (R03660, EC 6.1.1.20). Catalysed by phenylalanyl-tRNA synthetase alpha chain: pheS (AGROH133_03356); phenylalanyl-tRNA synthetase beta chain: pheT (AGROH133_03357).
  L-Proline => L-Prolyl-tRNA(Pro). ATP + L-Proline + tRNA(Pro) <=> AMP + Diphosphate + L-Prolyl-tRNA(Pro) (R03661, EC 6.1.1.15). Catalysed by prolyl-tRNA synthetase: proS (AGROH133_05706).
  L-Serine => L-Seryl-tRNA(Ser). ATP + L-Serine + tRNA(Ser) <=> AMP + Diphosphate + L-Seryl-tRNA(Ser) (R03662, EC 6.1.1.11). Catalysed by seryl-tRNA synthetase: serS (AGROH133_06621).
  L-Threonine => L-Threonyl-tRNA(Thr). ATP + L-Threonine + tRNA(Thr) <=> AMP + Diphosphate + L-Threonyl-tRNA(Thr) (R03663, EC 6.1.1.3). Catalysed by threonyl-tRNA synthetase: thrS (AGROH133_06706).
  L-Tryptophan => L-Tryptophanyl-tRNA(Trp). ATP + L-Tryptophan + tRNA(Trp) <=> AMP + Diphosphate + L-Tryptophanyl-tRNA(Trp) (R03664, EC 6.1.1.2). Catalysed by tryptophanyl-tRNA synthetase: trpS (AGROH133_03537).
  L-Valine => L-Valyl-tRNA(Val). ATP + L-Valine + tRNA(Val) <=> AMP + Diphosphate + L-Valyl-tRNA(Val) (R03665, EC 6.1.1.9). Catalysed by valyl-tRNA synthetase: valS (AGROH133_06648).
  L-Aspartate => L-Aspartyl-tRNA(Asp). tRNA(Asp) + L-Aspartate + ATP <=> L-Aspartyl-tRNA(Asp) + Diphosphate + AMP (R05577, EC 6.1.1.12). Catalysed by aspartyl-tRNA synthetase: aspS (AGROH133_05327); aspartyl-tRNA synthetase: AGROH133_10827.
  L-Glutamate => L-Glutamyl-tRNA(Glu). tRNA(Glu) + L-Glutamate + ATP <=> L-Glutamyl-tRNA(Glu) + Diphosphate + AMP (R05578, EC 6.1.1.17). Catalysed by glutamyl-tRNA synthetase: AGROH133_13728.
  L-Serine => L-Seryl-tRNA(Sec). ATP + L-Serine + tRNA(Sec) <=> AMP + Diphosphate + L-Seryl-tRNA(Sec) (R08218, EC 6.1.1.11). Catalysed by seryl-tRNA synthetase: serS.

[Other genes on the map]
  AGROH133_02875: tRNA-Ala [K14218]
  AGROH133_08666: tRNA-Ala [K14218]
  AGROH133_12501: tRNA-Ala [K14218]
  AGROH133_12929: tRNA-Ala [K14218]
  AGROH133_13070: tRNA-Ala [K14218]
  AGROH133_14035: tRNA-Ala [K14218]
  AGROH133_03616: tRNA-Arg [K14219]
  AGROH133_06893: tRNA-Arg [K14219]
  AGROH133_08095: tRNA-Arg [K14219]
  AGROH133_05496: tRNA-Asn [K14220]
  AGROH133_05616: tRNA-Asp [K14221]
  AGROH133_05617: tRNA-Asp [K14221]
  AGROH133_06651: tRNA-Cys [K14222]
  AGROH133_04502: tRNA-Gln [K14223]
  AGROH133_12678: tRNA-Gln [K14223]
  AGROH133_06389: tRNA-Glu [K14224]
  AGROH133_06391: tRNA-Glu [K14224]
  AGROH133_03715: tRNA-Gly [K14225]
  AGROH133_07189: tRNA-Gly [K14225]
  AGROH133_08416: tRNA-Gly [K14225]
  AGROH133_11982: tRNA-Gly [K14225]
  AGROH133_04087: tRNA-His [K14226]
  AGROH133_02874: tRNA-Ile [K14227]
  AGROH133_08667: tRNA-Ile [K14227]
  AGROH133_12500: tRNA-Ile [K14227]
  AGROH133_13069: tRNA-Ile [K14227]
  AGROH133_14034: tRNA-Ile [K14227]
  AGROH133_03292: tRNA-Leu [K14228]
  AGROH133_05420: tRNA-Leu [K14228]
  AGROH133_06319: tRNA-Leu [K14228]
  AGROH133_06537: tRNA-Leu [K14228]
  AGROH133_11737: tRNA-Leu [K14228]
  AGROH133_06477: tRNA-Lys [K14229]
  AGROH133_06845: tRNA-Lys [K14229]
  AGROH133_02879: tRNA-Met [K14230]
  AGROH133_06205: tRNA-Met [K14230]
  AGROH133_07586: tRNA-Met [K14230]
  AGROH133_08662: tRNA-Met [K14230]
  AGROH133_11984: tRNA-Met [K14230]
  AGROH133_12505: tRNA-Met [K14230]
  AGROH133_13074: tRNA-Met [K14230]
  AGROH133_14039: tRNA-Met [K14230]
  AGROH133_03807: tRNA-Phe [K14231]
  AGROH133_04506: tRNA-Pro [K14232]
  AGROH133_05531: tRNA-Pro [K14232]
  AGROH133_06891: tRNA-Pro [K14232]
  AGROH133_02998: tRNA-Ser [K14233]
  AGROH133_05005: tRNA-Ser [K14233]
  AGROH133_06122: tRNA-Ser [K14233]
  AGROH133_12309: tRNA-Ser [K14233]
  AGROH133_03678: tRNA-Thr [K14234]
  AGROH133_03925: tRNA-Thr [K14234]
  AGROH133_07230: tRNA-Thr [K14234]
  AGROH133_07174: tRNA-Trp [K14235]
  AGROH133_07190: tRNA-Tyr [K14236]
  AGROH133_05615: tRNA-Val [K14237]
  AGROH133_12383: tRNA-Val [K14237]
